# Degradation of flavonoids - Thermoanaerobacter mathranii
KEGG pathway tmt00946
Organism: Thermoanaerobacter mathranii (Prokaryotes > Bacteria > Clostridia > Thermoanaerobacter)
Projected from a reference pathway through KEGG orthologs, so not all of it need apply to this organism.
Class: Metabolism > Biosynthesis of other secondary metabolites

[Reactions]
- Daidzin => Daidzein. Daidzin + H2O <=> Daidzein + beta-D-Glucose (R13051, EC 3.2.1.21). Catalysed by beta-glucosidase: Tmath_0390.
- Genistin => Genistein. Genistin + H2O <=> Genistein + beta-D-Glucose (R13052, EC 3.2.1.21). Catalysed by beta-glucosidase: Tmath_0390.
- Isoquercitrin => Quercetin. Isoquercitrin + H2O <=> Quercetin + beta-D-Glucose (R13065, EC 3.2.1.21). Catalysed by beta-glucosidase: Tmath_0390.
- Naringenin 7-O-beta-D-glucoside => Naringenin. Naringenin 7-O-beta-D-glucoside + H2O <=> Naringenin + beta-D-Glucose (R13081, EC 3.2.1.21). Catalysed by beta-glucosidase: Tmath_0390.
